A KEGG organism pathway
Organism: Giardia lamblia (Eukaryotes > Protists > Metamonada > Diplomonads)
Genes are placed on KEGG's reference pathway by orthology. The organism may not use every step.
Only part of this genome's gene assignments is listed here.

Reactions:
  Phenylpyruvate <=> L-Phenylalanine. L-Phenylalanine + 2-Oxoglutarate <=> Phenylpyruvate + L-Glutamate (R00694, EC 2.6.1.1). Catalysed by aspartate aminotransferase, cytoplasmic: GL50803_0091056.
  Phenylpyruvate <=> 2-Hydroxy-3-phenylpropenoate (R01378, EC 5.3.2.1). Catalysed by phenylpyruvate tautomerase: GL50803_0012091.

This pathway is Phenylalanine metabolism - Giardia lamblia.
KEGG pathway gla00360
Class: Metabolism > Amino acid metabolism
